Pathway: Lysine biosynthesis - Mycobacterium canettii CIPT 140070017
KEGG pathway mcz00300
Organism: Mycobacterium canettii CIPT 140070017 (Prokaryotes > Bacteria > Actinomycetota > Mycobacterium)
Derived from the reference map by orthology, which does not show that the pathway is active here.
Class: Metabolism > Amino acid metabolism

Lysine biosynthesis, succinyl-DAP pathway, aspartate => lysine (module M00016, complete in this genome):
1. L-Aspartate => 4-Phospho-L-aspartate. ATP + L-Aspartate <=> ADP + 4-Phospho-L-aspartate (R00480, EC 2.7.2.4). Catalysed by aspartate kinase: ask (BN45_110067).
2. 4-Phospho-L-aspartate => L-Aspartate 4-semialdehyde. L-Aspartate 4-semialdehyde + Orthophosphate + NADP+ <=> 4-Phospho-L-aspartate + NADPH + H+ (R02291, EC 1.2.1.11). Catalysed by aspartate-semialdehyde dehydrogenase: asd (BN45_110066).
3. L-Aspartate 4-semialdehyde => (2S,4S)-4-Hydroxy-2,3,4,5-tetrahydrodipicolinate. L-Aspartate 4-semialdehyde + Pyruvate <=> (2S,4S)-4-Hydroxy-2,3,4,5-tetrahydrodipicolinate + H2O (R10147, EC 4.3.3.7). Catalysed by 4-hydroxy-tetrahydrodipicolinate synthase: dapA (BN45_51137).
4. (2S,4S)-4-Hydroxy-2,3,4,5-tetrahydrodipicolinate => 2,3,4,5-Tetrahydrodipicolinate. 2,3,4,5-Tetrahydrodipicolinate + NAD+ + H2O <=> (2S,4S)-4-Hydroxy-2,3,4,5-tetrahydrodipicolinate + NADH + H+ (R04198, EC 1.17.1.8). Catalysed by 4-hydroxy-tetrahydrodipicolinate reductase: dapB (BN45_51160). Alternatively: 2,3,4,5-Tetrahydrodipicolinate + NADP+ + H2O <=> (2S,4S)-4-Hydroxy-2,3,4,5-tetrahydrodipicolinate + NADPH + H+ (R04199, EC 1.17.1.8). Catalysed by 4-hydroxy-tetrahydrodipicolinate reductase: dapB.
5. 2,3,4,5-Tetrahydrodipicolinate => N-Succinyl-2-L-amino-6-oxoheptanedioate. Succinyl-CoA + 2,3,4,5-Tetrahydrodipicolinate + H2O <=> CoA + N-Succinyl-2-L-amino-6-oxoheptanedioate (R04365, EC 2.3.1.117). Catalysed by 2,3,4,5-tetrahydropyridine-2,6-dicarboxylate N-succinyltransferase: BN45_30263.
6. N-Succinyl-2-L-amino-6-oxoheptanedioate <=> N-Succinyl-LL-2,6-diaminoheptanedioate. N-Succinyl-LL-2,6-diaminoheptanedioate + 2-Oxoglutarate <=> N-Succinyl-2-L-amino-6-oxoheptanedioate + L-Glutamate (R04475, EC 2.6.1.17). Catalysed by acetylornithine/N-succinyldiaminopimelate aminotransferase: argD (BN45_40128); N-succinyldiaminopimelate aminotransferase: BN45_20149.
7. N-Succinyl-LL-2,6-diaminoheptanedioate => LL-2,6-Diaminoheptanedioate. N-Succinyl-LL-2,6-diaminoheptanedioate + H2O <=> Succinate + LL-2,6-Diaminoheptanedioate (R02734, EC 3.5.1.18). Catalysed by succinyl-diaminopimelate desuccinylase: dapE (BN45_30264).
8. LL-2,6-Diaminoheptanedioate <=> meso-2,6-Diaminoheptanedioate (R02735, EC 5.1.1.7). Catalysed by diaminopimelate epimerase: dapF (BN45_51106).
9. meso-2,6-Diaminoheptanedioate => L-Lysine. meso-2,6-Diaminoheptanedioate <=> L-Lysine + CO2 (R00451, EC 4.1.1.20). Catalysed by diaminopimelate decarboxylase: lysA (BN45_30365).

Further reactions:
meso-2,6-Diaminoheptanedioate => UDP-N-acetylmuramoyl-L-alanyl-gamma-D-glutamyl-meso-2,6-diaminopimelate. ATP + UDP-N-acetylmuramoyl-L-alanyl-D-glutamate + meso-2,6-Diaminoheptanedioate <=> ADP + Orthophosphate + UDP-N-acetylmuramoyl-L-alanyl-gamma-D-glutamyl-meso-2,6-diaminopimelate (R02788, EC 6.3.2.13). Catalysed by UDP-N-acetylmuramoyl-L-alanyl-D-glutamate--2,6-diaminopimelate ligase: murE (BN45_50485).
UDP-N-acetylmuramoyl-L-alanyl-gamma-D-glutamyl-meso-2,6-diaminopimelate => UDP-N-acetylmuramoyl-L-alanyl-D-glutamyl-6-carboxy-L-lysyl-D-alanyl-D-alanine. ATP + UDP-N-acetylmuramoyl-L-alanyl-gamma-D-glutamyl-meso-2,6-diaminopimelate + D-Alanyl-D-alanine <=> ADP + Orthophosphate + UDP-N-acetylmuramoyl-L-alanyl-D-glutamyl-6-carboxy-L-lysyl-D-alanyl-D-alanine (R04617, EC 6.3.2.10). Catalysed by UDP-N-acetylmuramoyl-tripeptide--D-alanyl-D-alanine ligase: murF (BN45_50484).
L-Homoserine <=> L-Aspartate 4-semialdehyde. L-Homoserine + NAD+ <=> L-Aspartate 4-semialdehyde + NADH + H+ (R01773, EC 1.1.1.3). Catalysed by homoserine dehydrogenase: thrA (BN45_30366).
L-Homoserine <=> L-Aspartate 4-semialdehyde. L-Homoserine + NADP+ <=> L-Aspartate 4-semialdehyde + NADPH + H+ (R01775, EC 1.1.1.3). Catalysed by homoserine dehydrogenase: thrA.

Compounds on the reference map, across all species:
Acetyl-CoA; 2-Oxoglutarate; L-Lysine; L-Aspartate; L-Homoserine; 2-Oxoadipate; L-Aspartate 4-semialdehyde; N6-(L-1,3-Dicarboxypropyl)-L-lysine; LL-2,6-Diaminoheptanedioate; meso-2,6-Diaminoheptanedioate; L-2-Aminoadipate; (R)-2-Hydroxybutane-1,2,4-tricarboxylate; 4-Phospho-L-aspartate; L-2-Amino-6-oxoheptanedioate; 2,3,4,5-Tetrahydrodipicolinate; (Z)-But-1-ene-1,2,4-tricarboxylate; L-2-Aminoadipate 6-semialdehyde; N6-Acetyl-LL-2,6-diaminoheptanedioate; N-Succinyl-LL-2,6-diaminoheptanedioate; N-Succinyl-2-L-amino-6-oxoheptanedioate; UDP-N-acetylmuramoyl-L-alanyl-gamma-D-glutamyl-meso-2,6-diaminopimelate; UDP-N-acetylmuramoyl-L-alanyl-D-glutamyl-6-carboxy-L-lysyl-D-alanyl-D-alanine; alpha-Aminoadipoyl-S-acyl enzyme; N-Acetyl-L-2-amino-6-oxopimelate; L-2-Aminoadipate adenylate; Homoisocitrate; L-Pyrrolysine; LysW-gamma-L-alpha-aminoadipate; LysW-gamma-L-alpha-aminoadipyl 6-phosphate; LysW-gamma-L-alpha-aminoadipate 6-semialdehyde; LysW-gamma-L-lysine; (2S,4S)-4-Hydroxy-2,3,4,5-tetrahydrodipicolinate; (2R,3R)-3-Methylornithine; (2R,3R)-3-Methylornithinyl-N6-lysine; (2R,3R)-3-Methylglutamyl-5-semialdehyde-N6-lysine

Modules complete in this genome:
Lysine biosynthesis, succinyl-DAP pathway, aspartate => lysine (M00016)

Related pathways:
Glycolysis / Gluconeogenesis; Citrate cycle (TCA cycle); Alanine, aspartate and glutamate metabolism; Glycine, serine and threonine metabolism; Lysine degradation; Peptidoglycan biosynthesis; Pyruvate metabolism
